L-valine biosynthesis in Porphyromonas cangingivalis

Class: Amino-acid biosynthesis. Proteins placed by automatic annotation (unreviewed entries).

Sub-pathway: L-valine from pyruvate
Step 4 of 4: branched-chain-amino-acid transaminase (EC 2.6.1.42). Genes: HQ35_02825 (A0A099WZC3)
  L-leucine + 2-oxoglutarate = 4-methyl-2-oxopentanoate + L-glutamate [RHEA:18321]
  L-isoleucine + 2-oxoglutarate = (S)-3-methyl-2-oxopentanoate + L-glutamate [RHEA:24801]
  L-valine + 2-oxoglutarate = 3-methyl-2-oxobutanoate + L-glutamate [RHEA:24813]
